Menaquinone biosynthesis in Friedmanniella luteola

Class: Quinol/quinone metabolism. Proteins placed by automatic annotation (unreviewed entries).

Sub-pathway: menaquinol from 1,4-dihydroxy-2-naphthoate
Step 1 of 2: 1,4-dihydroxy-2-naphthoate polyprenyltransferase (EC 2.5.1.74). Genes: menA (SAMN04488543_3642, A0A1H1Z9V5)
  an all-trans-polyprenyl diphosphate + 1,4-dihydroxy-2-naphthoate + H(+) = a 2-demethylmenaquinol + CO2 + diphosphate [RHEA:26478]
Step 2 of 2: demethylmenaquinone methyltransferase (EC 2.1.1.163). Genes: menG (SAMN04488543_3637, A0A1H1Z9F0)
  a 2-demethylmenaquinol + S-adenosyl-L-methionine = a menaquinol + S-adenosyl-L-homocysteine + H(+) [RHEA:42640]

Not placed at a step:
Member: o-succinylbenzoate synthase (EC 4.2.1.113). Genes: menC (SAMN04488543_3640, A0A1H1ZA00)
  (1R,6R)-6-hydroxy-2-succinyl-cyclohexa-2,4-diene-1-carboxylate = 2-succinylbenzoate + H2O [RHEA:10196]
Member: 2-succinyl-5-enolpyruvyl-6-hydroxy-3-cyclohexene-1-carboxylic-acid synthase (EC 2.2.1.9). Genes: menD (SAMN04488543_3639, A0A1H1Z9V2)
  isochorismate + 2-oxoglutarate + H(+) = 5-enolpyruvoyl-6-hydroxy-2-succinyl-cyclohex-3-ene-1-carboxylate + CO2 [RHEA:25593]
Member: 1,4-dihydroxy-2-naphthoyl-CoA synthase (EC 4.1.3.36). Genes: menB (SAMN04488543_0122, A0A1H1L7V7)
  2-succinylbenzoyl-CoA + H(+) = 1,4-dihydroxy-2-naphthoyl-CoA + H2O [RHEA:26562]
